Bradyrhizobium sp. TM102

Carbohydrate-active enzymes of this genome, by CAZy family (locus or protein name [GenBank protein]).
Taxonomy ID: 2599819
Lineage: cellular organisms; Bacteria; Pseudomonadati; Pseudomonadota; Alphaproteobacteria; Hyphomicrobiales; Nitrobacteraceae; Bradyrhizobium; unclassified Bradyrhizobium
Glycoside Hydrolases (GH) in 44 proteins; GlycosylTransferases (GT) in 62 proteins; Carbohydrate Esterases (CE) in 6 proteins; Carbohydrate-Binding Modules (CBM) in 5 proteins

GH1
  TM102_68740 (BgL) [BBO15404.1]
  TM102_24820 [BBO11012.1]
GH3
  TM102_67290 [BBO15259.1]
  TM102_38430 [BBO12373.1]
GH5
  TM102_12040 [BBO09734.1]
  TM102_07270 [BBO09257.1]
GH10
  TM102_62960 (XynA) [BBO14826.1]
GH13
  TM102_19700 [BBO10500.1]
  TM102_19710 [BBO10501.1]
  TM102_19660 [BBO10496.1]
  TM102_08840 [BBO09414.1]
  TM102_08830 [BBO09413.1]
GH15
  TM102_62450 [BBO14775.1]
  TM102_19730 [BBO10503.1]
GH16
  TM102_68750 [BBO15405.1]
GH17
  TM102_39350 (NdvC) [BBO12465.1]
GH17+GT2
  TM102_39330 (NdvB) (fragment) [BBO12463.1]
GH19
  TM102_17020 [BBO10232.1]
GH23
  TM102_60380 [BBO14568.1]
  TM102_35350 [BBO12065.1]
  TM102_20780 [BBO10608.1]
  TM102_56890 [BBO14219.1]
  TM102_38260 [BBO12356.1]
  TM102_31450 [BBO11675.1]
  TM102_34780 [BBO12008.1]
GH39
  TM102_60450 [BBO14575.1]
GH77
  TM102_19720 [BBO10502.1]
GH102
  TM102_06180 [BBO09148.1]
GH103
  TM102_38710 [BBO12401.1]
  TM102_16090 [BBO10139.1]
  TM102_20490 [BBO10579.1]
  TM102_59750 [BBO14505.1]
  TM102_42320 [BBO12762.1]
  TM102_47130 [BBO13243.1]
  TM102_64650 [BBO14995.1]
GH172
  TM102_47160 [BBO13246.1]
GH176
  TM102_56440 [BBO14174.1]
GH186
  TM102_62430 (OpgG) [BBO14773.1]
GHnc
  TM102_19060 [BBO10436.1]
  TM102_62920 [BBO14822.1]
  TM102_60480 [BBO14578.1]
GT2
  TM102_20260 [BBO10556.1]
  TM102_66950 (ExoM) [BBO15225.1]
  TM102_09610 [BBO09491.1]
  TM102_66940 (ExoU) [BBO15224.1]
  TM102_17190 [BBO10249.1]
  TM102_59740 [BBO14504.1]
  TM102_41590 [BBO12689.1]
  TM102_09620 [BBO09492.1]
  TM102_30710 [BBO11601.1]
  TM102_49030 [BBO13433.1]
  TM102_26510 [BBO11181.1]
  TM102_66520 [BBO15182.1]
  TM102_30230 [BBO11553.1]
  TM102_62420 (OpgH) [BBO14772.1]
  TM102_32150 [BBO11745.1]
  TM102_49170 [BBO13447.1]
GT4
  TM102_20970 [BBO10627.1]
  TM102_27570 [BBO11287.1]
  TM102_36160 [BBO12146.1]
  TM102_61180 (MtfB) [BBO14648.1]
  TM102_50660 [BBO13596.1]
  TM102_60520 [BBO14582.1]
  TM102_60460 [BBO14576.1]
  TM102_60430 [BBO14573.1]
  TM102_42400 [BBO12770.1]
  TM102_62370 [BBO14767.1]
  TM102_60440 [BBO14574.1]
  TM102_26590 [BBO11189.1]
  TM102_56460 [BBO14176.1]
  TM102_27290 (LpcC) [BBO11259.1]
  TM102_49070 (fragment) [BBO13437.1]
  TM102_61110 [BBO14641.1]
GT5
  TM102_56190 (Glga1) [BBO14149.1]
  TM102_22600 (Glga2) [BBO10790.1]
GT9
  TM102_27300 (RfaF) [BBO11260.1]
GT19
  TM102_37550 (LpxB) [BBO12285.1]
GT20
  TM102_02900 (OtsA) [BBO08820.1]
GT26
  TM102_66980 (ExoT) [BBO15228.1]
  TM102_49160 [BBO13446.1]
GT28
  TM102_21310 (MurG) [BBO10661.1]
GT30
  TM102_66400 (KdtA) [BBO15170.1]
GT32
  TM102_04700 [BBO09000.1]
GT35
  TM102_00810 (GlgP) [BBO08611.1]
GT39
  TM102_60070 [BBO14537.1]
GT41
  TM102_41500 [BBO12680.1]
  TM102_30380 [BBO11568.1]
  TM102_41480 (fragment) [BBO12678.1]
  TM102_41470 [BBO12677.1]
  TM102_41510 [BBO12681.1]
GT51
  TM102_52780 [BBO13808.1]
  TM102_43010 (MrcA) [BBO12831.1]
  TM102_41620 [BBO12692.1]
  TM102_08940 (PbpC) [BBO09424.1]
  TM102_09300 (MtgA) [BBO09460.1]
GT119
  TM102_21300 (FtsW) [BBO10660.1]
GT121
  TM102_27330 [BBO11263.1]
  TM102_21140 [BBO10644.1]
GTnc
  TM102_49150 (WecB) [BBO13445.1]
  TM102_26690 [BBO11199.1]
  TM102_59020 [BBO14432.1]
  TM102_27350 [BBO11265.1]
CE4
  TM102_24960 [BBO11026.1]
  TM102_44380 [BBO12968.1]
  TM102_34460 [BBO11976.1]
  TM102_34450 [BBO11975.1]
  TM102_05390 [BBO09069.1]
CE11
  TM102_21380 (LpxC) [BBO10668.1]
CBM48+GH13
  TM102_19680 (GlgX) [BBO10498.1]
  TM102_19690 (GlgB) [BBO10499.1]
  TM102_19670 (fragment) [BBO10497.1]
CBM50
  TM102_03400 [BBO08870.1]
CBM50+CBM50
  TM102_38550 [BBO12385.1]